Organism: Chara braunii
Source: MapMan bin assignment (PLAZA 5.0)

Genes assigned to this bin (1):
- CBR_g41678

MapMan bin: Protein modification > lipidation > glycophosphatidylinositol (GPI) anchor addition > GPI pre-assembly > phosphoethanolamine transferase-II (PIG-F)
Identifier: 18.3.4.1.7
Parent bin: Protein modification > lipidation > glycophosphatidylinositol (GPI) anchor addition > GPI pre-assembly
